Receptor: RTN4R
Organism: Bos taurus

Ligands in cell-cell communication lists:
ADGRB1: listed by ConnectomeDB2025; inferred from the human pair; PMID 30477585
MAG: listed by ConnectomeDB2025; inferred from the human pair; PMID 12160746, 15673660
OMG: listed by ConnectomeDB2025; inferred from the human pair; PMID 12068310, 12839991
RTN2: listed by ConnectomeDB2025; inferred from the human pair; PMID 17189258
RTN3 (Reticulon-3): listed by ConnectomeDB2025; inferred from the human pair; PMID 17189258
RTN4: listed by ConnectomeDB2025; inferred from the human pair; PMID 11201742, 15694322